Organism: Anopheles dirus. Proteins placed by automatic annotation (unreviewed entries).

Sub-pathway: D-glucuronate from myo-inositol
Step 1 of 1: inositol oxygenase (EC 1.13.99.1). Genes: ADIR003205 (A0A182N6D3)
  myo-inositol + O2 = D-glucuronate + H2O + H(+) [RHEA:23696]

Pathway: myo-inositol degradation into D-glucuronate (polyol metabolism) in Anopheles dirus.
